Organism: Agromyces agglutinans. Proteins placed by automatic annotation (unreviewed entries).

Sub-pathway: succinyl-CoA from 2-oxoglutarate (dehydrogenase route)
Step 1 of 1: dihydrolipoyllysine-residue succinyltransferase (EC 2.3.1.61); oxoglutarate dehydrogenase (succinyl-transferring) (EC 1.2.4.2). Genes: GE115_12175 (A0A6I2FIP5)
  N(6)-[(R)-dihydrolipoyl]-L-lysyl-[protein] + succinyl-CoA = N(6)-[(R)-S(8)-succinyldihydrolipoyl]-L-lysyl-[protein] + CoA [RHEA:15213]
  N(6)-[(R)-lipoyl]-L-lysyl-[protein] + 2-oxoglutarate + H(+) = N(6)-[(R)-S(8)-succinyldihydrolipoyl]-L-lysyl-[protein] + CO2 [RHEA:12188]

Sub-pathway: succinate from succinyl-CoA (ligase route)
Step 1 of 1: succinate--CoA ligase (ADP-forming) (EC 6.2.1.5); succinate--CoA ligase (GDP-forming) (EC 6.2.1.4). Genes: sucC (GE115_14710, A0A6I2F6K8), sucD (GE115_14705, A0A6I2FA43)
  succinate + ATP + CoA = succinyl-CoA + ADP + phosphate [RHEA:17661]
  GTP + succinate + CoA = succinyl-CoA + GDP + phosphate [RHEA:22120]

Sub-pathway: fumarate from succinate (eukaryal route)
Step 1 of 1: succinate dehydrogenase (EC 1.3.5.1). Genes: GE115_11620 (A0A6I2FIB3)
  a quinone + succinate = fumarate + a quinol [RHEA:40523]

Sub-pathway: (S)-malate from fumarate
Step 1 of 1: fumarate hydratase (EC 4.2.1.2). Genes: fumC (GE115_13755, A0A6I2F9D9)
  (S)-malate = fumarate + H2O [RHEA:12460]

Sub-pathway: oxaloacetate from (S)-malate (quinone route)
Step 1 of 1: malate dehydrogenase (quinone) (EC 1.1.5.4). Genes: mqo (GE115_14755, A0A6I2FA51)
  (S)-malate + a quinone = a quinol + oxaloacetate [RHEA:46012]

Sub-pathway: isocitrate from oxaloacetate
Step 1 of 2: citrate synthase (unknown stereospecificity) (EC 2.3.3.16); citrate (Si)-synthase (EC 2.3.3.1). Genes: GE115_13020 (A0A6I2F7M9), GE115_07885 (A0A6I2FBG7)
  oxaloacetate + acetyl-CoA + H2O = citrate + CoA + H(+) [RHEA:16845]
Step 2 of 2: aconitate hydratase (EC 4.2.1.3). Genes: acnA (GE115_01725, A0A6I2F4E9)
  citrate = D-threo-isocitrate [RHEA:10336]

Not placed at a step:
Other members. Genes: GE115_12380 (A0A6I2FIU5)

Pathway: tricarboxylic acid cycle (carbohydrate metabolism) in Agromyces agglutinans.
